Entner-Doudoroff pathway in Noviherbaspirillum cavernae

Class: Carbohydrate metabolism. Proteins placed by automatic annotation (unreviewed entries).

Member: phosphogluconate dehydratase (EC 4.2.1.12). Genes: edd (D3870_11635, A0A418X295)
  6-phospho-D-gluconate = 2-dehydro-3-deoxy-6-phospho-D-gluconate + H2O [RHEA:17277]
